A KEGG organism pathway
Organism: Candidatus Johnevansia muelleri (Prokaryotes > Bacteria > other Gammaproteobacteria > Johnevansia)
The steps and any description are KEGG's general ones. This genome's genes are matched to them by orthology.

[Reactions]
- Glycine => L-Serine. 5,10-Methylenetetrahydrofolate + Glycine + H2O <=> Tetrahydrofolate + L-Serine (R00945, EC 2.1.2.1). Catalysed by glycine hydroxymethyltransferase: glyA (CEM_365).
- 2-Phospho-D-glycerate <=> Phosphoenolpyruvate. 2-Phospho-D-glycerate <=> Phosphoenolpyruvate + H2O (R00658, EC 4.2.1.11). Catalysed by enolase 1/2/3: eno (CEM_212).
- L-Serine => 5,10-Methylenetetrahydromethanopterin. L-Serine + 5,6,7,8-Tetrahydromethanopterin <=> 5,10-Methylenetetrahydromethanopterin + Glycine + H2O (R09099, EC 2.1.2.1). Catalysed by glycine hydroxymethyltransferase: glyA.

Name of this pathway: Methane metabolism - Candidatus Johnevansia muelleri
KEGG pathway eme00680
Class: Metabolism > Energy metabolism
